# Protein homeostasis > protein quality control > ER Quality Control (ERQC) machinery > BiP chaperone system > co-chaperone (ERdj7)

Organism: Malus domestica
Source: MapMan bin assignment (PLAZA 5.0)

Genes assigned to this bin (2):
- MD05G1341100
- MD10G1314600

Identifier: 19.1.1.2.4
Parent bin: Protein homeostasis > protein quality control > ER Quality Control (ERQC) machinery > BiP chaperone system
